16S rRNA modification in Chelatococcus CO-6

Genome GCF_001271345.1 (Alphaproteobacteria); 11 of 16 orthologous groups present.

- RsmA, 16S rRNA A1518 and A1519 N6-dimethyltransferase RsmA/KsgA/DIM1 (COG0030; EC 2.1.1.182): AL346_RS15000 (WP_053194072.1, 285 aa)
- RsmB, 16S rRNA C967 or C1407 C5-methylase, RsmB/RsmF family (COG0144; EC 2.1.1.176): AL346_RS09015 (WP_053193549.1, 451 aa), AL346_RS15170 (WP_019401954.1, 435 aa)
- RsmD, 16S rRNA G966 N2-methylase RsmD (COG0742; EC 2.1.1.171): AL346_RS12655 (WP_019402021.1, 196 aa)
- RsmE, 16S rRNA U1498 N3-methylase RsmE (COG1385; EC 2.1.1.193): AL346_RS12885 (WP_019401658.1, 249 aa)
- RsmG, 16S rRNA G527 N7-methylase RsmG (COG0357; EC 2.1.1.170): AL346_RS07610 (WP_019402625.1, 219 aa)
- RmsH, 16S rRNA C1402 N4-methylase RsmH (COG0275; EC 2.1.1.199): AL346_RS01880 (WP_019403414.1, 347 aa)
- RsmI, 16S rRNA C1402 (ribose-2'-O) methylase RsmI (COG0313; EC 2.1.1.198): AL346_RS06705 (WP_082312446.1, 317 aa)
- RimM, 16S rRNA maturation factor RimM (COG0806): AL346_RS11700 (WP_245258852.1, 202 aa)
- RsuA, 16S rRNA U516 or 23S rRNA U2605 pseudouridylate synthase RsuA (COG1187; EC 5.4.99.19): AL346_RS12650 (WP_197286562.1, 514 aa), AL346_RS23905 (WP_026015117.1, 256 aa)
- YbeY, 16S rRNA maturation RNase YbeY (COG0319): AL346_RS07800 (WP_019403613.1, 163 aa)
- RlmE, 16S rRNA U1369 methylase RlmE/FtsJ (COG0293): AL346_RS15135 (WP_050996577.1, 229 aa)
Not found in this genome: RsmC (COG2813), IMP4 (COG2136), Nop10 (COG2260), Tsr3 (COG2042), GAR1 (COG3277)
